MapMan bin: Coenzyme metabolism > tetrapyrrol biosynthesis > heme biosynthesis and modification > ferrochelatase
Species: Selaginella moellendorffii
Database: MapMan bin assignment (PLAZA 5.0)
Identifier: 7.12.5.1
Parent bin: Coenzyme metabolism > tetrapyrrol biosynthesis > heme biosynthesis and modification

Genes assigned to this bin (2):
- SMO358G0050
- SMO367G0693
